# Taurine and hypotaurine metabolism - Propioniciclava soli
KEGG pathway psoi00430
Organism: Propioniciclava soli (Prokaryotes > Bacteria > Actinomycetota > Propioniciclava)
Genes are placed on KEGG's reference pathway by orthology. The organism may not use every step.
Only part of this genome's gene assignments is listed here.
Class: Metabolism > Metabolism of other amino acids

Reactions:
  Acetyl-CoA <=> Acetyl phosphate. Acetyl-CoA + Orthophosphate <=> CoA + Acetyl phosphate (R00230, EC 2.3.1.8). Catalysed by phosphate acetyltransferase: pta (PCC79_15690).
  L-Alanine <=> Pyruvate. L-Alanine + NAD+ + H2O <=> Pyruvate + Ammonia + NADH + H+ (R00396, EC 1.4.1.1). Catalysed by alanine dehydrogenase: ald (PCC79_14960).

Modules complete in this genome:
  Phosphate acetyltransferase-acetate kinase pathway, acetyl-CoA => acetate (M00579)
